Malonyl-CoA biosynthesis in BD1-7 clade bacterium

Class: Lipid metabolism. Proteins placed by automatic annotation (unreviewed entries).

Sub-pathway: malonyl-CoA from acetyl-CoA
Step 1 of 1: biotin carboxylase (EC 6.3.4.14). Genes: accC_1 (OPDIPICF_01596, A0A5S9QAG1)
  N(6)-biotinyl-L-lysyl-[protein] + hydrogencarbonate + ATP = N(6)-carboxybiotinyl-L-lysyl-[protein] + ADP + phosphate + H(+) [RHEA:13501]
Step 1 of 1: acetyl-CoA carboxytransferase (EC 2.1.3.15). Genes: accD (OPDIPICF_01178, A0A5S9PRV1), accA (OPDIPICF_01397, A0A5S9QEC1)
  N(6)-carboxybiotinyl-L-lysyl-[protein] + acetyl-CoA = N(6)-biotinyl-L-lysyl-[protein] + malonyl-CoA [RHEA:54728]
